# Chlorocyclohexane and chlorobenzene degradation - Vitreoscilla stercoraria
KEGG pathway vst00361
Organism: Vitreoscilla stercoraria (Prokaryotes > Bacteria > Betaproteobacteria > Vitreoscilla)
Genes are placed on KEGG's reference pathway by orthology. The organism may not use every step.
Class: Metabolism > Xenobiotics biodegradation and metabolism

Reactions
* Chloroacetic acid => Glycolate. Chloroacetic acid + H2O <=> Glycolate + Hydrochloric acid (R05287, EC 3.8.1.2). Catalysed by 2-haloacid dehalogenase: LVJ81_12530.
* 4-Chlorocatechol => 3-Chloro-cis,cis-muconate. 4-Chlorocatechol + Oxygen <=> 3-Chloro-cis,cis-muconate (R04258, EC 1.13.11.1). Catalysed by catechol 1,2-dioxygenase: catA (LVJ81_04535).
* 3-Chloro-cis,cis-muconate => Protoanemonin. 3-Chloro-cis,cis-muconate <=> Protoanemonin + Hydrochloric acid + CO2 (R05390, EC 5.5.1.1). Catalysed by muconate cycloisomerase: LVJ81_04525.
* Tetrachlorocatechol => Tetrachloro-cis,cis-muconate. Tetrachlorocatechol + Oxygen <=> Tetrachloro-cis,cis-muconate (R09134, EC 1.13.11.1). Catalysed by catechol 1,2-dioxygenase: catA.
